Chorismate biosynthesis in Legionella shakespearei DSM 23087

Class: Metabolic intermediate biosynthesis. Proteins placed by automatic annotation (unreviewed entries).

Sub-pathway: chorismate from D-erythrose 4-phosphate and phosphoenolpyruvate
Step 1 of 7: 3-deoxy-7-phosphoheptulonate synthase (EC 2.5.1.54). Genes: aroF (Lsha_2121, A0A0W0YN42)
  D-erythrose 4-phosphate + phosphoenolpyruvate + H2O = 7-phospho-2-dehydro-3-deoxy-D-arabino-heptonate + phosphate [RHEA:14717]
Step 2 of 7: 3-dehydroquinate synthase (EC 4.2.3.4). Genes: aroB (Lsha_2208, A0A0W0YM05)
  7-phospho-2-dehydro-3-deoxy-D-arabino-heptonate = 3-dehydroquinate + phosphate [RHEA:21968]
Step 3 of 7: 3-dehydroquinate dehydratase (EC 4.2.1.10). Genes: aroQ (Lsha_0062, A0A0W0ZEF1)
  3-dehydroquinate = 3-dehydroshikimate + H2O [RHEA:21096]
Step 4 of 7: shikimate dehydrogenase (NADP(+)) (EC 1.1.1.25). Genes: aroE (Lsha_1844, A0A0W0YQG4)
  shikimate + NADP(+) = 3-dehydroshikimate + NADPH + H(+) [RHEA:17737]
Step 5 of 7: shikimate kinase (EC 2.7.1.71). Genes: aroK (Lsha_2209, A0A0W0YM63), aroK (Lsha_2089, A0A0W0YQA7), aroK (Lsha_0695, A0A0W0Z3P1)
  shikimate + ATP = 3-phosphoshikimate + ADP + H(+) [RHEA:13121]
Step 6 of 7: 3-phosphoshikimate 1-carboxyvinyltransferase (EC 2.5.1.19). Genes: aroA (Lsha_1605, A0A0W0YUG4)
  3-phosphoshikimate + phosphoenolpyruvate = 5-O-(1-carboxyvinyl)-3-phosphoshikimate + phosphate [RHEA:21256]
Step 7 of 7: chorismate synthase (EC 4.2.3.5). Genes: aroC (Lsha_2628, A0A0W0YKU4)
  5-O-(1-carboxyvinyl)-3-phosphoshikimate = chorismate + phosphate [RHEA:21020]
